Gut microbiome atlas model msp_0965: Sulfur metabolism
Organism: unclassified Oscillibacter (metagenomic species pangenome msp_0965)
4 reactions.
The model file names no subsystems; reactions are grouped by the subsystem or pathway that their identifiers have in BiGG, VMH, KEGG or MetaCyc, so a group may be only a fragment of its pathway.

1. 3'-Phospho-5'-adenylyl sulfate 3'(2')-phosphohydrolase (rxn00360), EC 3.1.3.7
   H2O + 3-phosphoadenylylsulfate -> Phosphate + H+ + APS  (cytosol)

2. Sulfur:oxygen oxidoreductase (rxn00565), EC 1.13.11.18
   H2O + O2 + S -> H+ + Sulfite  (cytosol)

3. Sulfite:oxygen oxidoreductase (rxn00383), EC 1.8.3.1
   H2O + O2 + Sulfite -> H2O2 + Sulfate + H+  (cytosol)

4. alkanesulfonate, reduced-FMN:oxygen oxidoreductase (rxn07204), EC 1.14.14.5
   O2 + FMNH2 + Alkanesulfonate -> H2O + FMN + Sulfite + RCHO  (cytosol)